Teichoic acid biosynthesis in Veillonella criceti

Class: Cell wall biogenesis. Proteins placed by automatic annotation (unreviewed entries).

Member: N-acetylglucosaminyldiphosphoundecaprenol N-acetyl-beta-D-mannosaminyltransferase (EC 2.4.1.187). Genes: tagA (NCTC12020_00673, A0A380NJ53)
  UDP-N-acetyl-alpha-D-mannosamine + N-acetyl-alpha-D-glucosaminyl-di-trans,octa-cis-undecaprenyl diphosphate = N-acetyl-beta-D-mannosaminyl-(1->4)-N-acetyl-alpha-D-glucosaminyl di-trans,octa-cis-undecaprenyl diphosphate + UDP + H(+) [RHEA:16053]
